Organism: Rattus norvegicus (translated from human by orthology)
Evidence: text mining, prediction, high-throughput screens or automatic expansion of pathway diagrams; not curated as such by hand

Text-mined or predicted regulation:
Transcription factors without a cited paper, each regulates transcription of [this gene product]: A0A8I5ZMQ8, Egr1, Ets1 [PAZAR, DoRothEA confidence D]

Target: A6HS25
Identifier: A6HS25